Organism: Acetivibrio clariflavus DSM 19732. Proteins placed by automatic annotation (unreviewed entries).

Sub-pathway: D-alanine from L-alanine
Step 1 of 1: alanine racemase (EC 5.1.1.1). Genes: Clocl_0406 (G8M2R1)
  L-alanine = D-alanine [RHEA:20249]

Pathway: D-alanine biosynthesis (amino-acid biosynthesis) in Acetivibrio clariflavus DSM 19732.
